Carbohydrate-active enzymes of one genome, by CAZy family (locus or protein name [GenBank protein]).
Glycoside Hydrolases (GH) in 12 proteins; GlycosylTransferases (GT) in 33 proteins; Carbohydrate Esterases (CE) in 2 proteins; Carbohydrate-Binding Modules (CBM) in 3 proteins

GH3
  R2866_1422 (NagZ) [ADO81357.1]
GH19
  R2866_0993 [ADO80939.1]
GH23
  R2866_1635 (MltC) [ADO81562.1]
  R2866_1564 [ADO81493.1]
  R2866_0350 (MltF) [ADO80333.1]
GH24
  R2866_1708 [ADO81626.1]
  R2866_0542 (Lys) [ADO80507.1]
GH77
  R2866_1046 (MalQ) [ADO80991.1]
GH102
  R2866_0474 (MltA) [ADO80448.1]
GHnc
  R2866_0116 (YceG) [ADO80111.1]
GT2
  R2866_1514 [ADO81448.1]
  R2866_0759 (LsgE) [ADO80712.1]
  R2866_0760 (LsgF) [ADO80713.1]
  R2866_1822 (LgtF) [ADO81732.1]
  R2866_1513 [ADO81447.1]
  R2866_1112 (LgtD) [ADO81054.1]
GT4
  R2866_0757 (LsgC) [ADO80710.1]
GT5
  unnamed protein product [CAV22789.1]
GT8
  R2866_0354 (fragment) [ADO80337.1]
  R2866_0326 (LgtC) [ADO80310.1]
GT9
  R2866_0323 (OpsX) [ADO80307.1]
  R2866_1295 (RfaF) [ADO81231.1]
  R2866_1524 (Losb2) [ADO81456.1]
  R2866_0055 (WaaQ) [ADO80050.1]
GT19
  R2866_1341 (LpxB) [ADO81277.1]
GT25
  R2866_1629 (Lspa2) [ADO81558.1]
  R2866_1523 (Losa2) [ADO81455.1]
  R2866_1642 (Lex2B) [ADO81569.1]
  R2866_0758 (LsgD) [ADO80711.1]
  R2866_0033 (Lic2A) [ADO80028.1]
  R2866_1521 [ADO81454.1]
GT28
  R2866_1263 (MurG) [ADO81200.1]
GT30
  R2866_1823 (WaaA) [ADO81733.1]
GT35
  R2866_1041 (GlgP) [ADO80986.1]
GT42
  R2866_0221 (Lic3A) [ADO80211.1]
GT51
  R2866_0732 (PonB) [ADO80687.1]
  R2866_1562 (MtgA) [ADO81491.1]
  R2866_0135 (PonA) [ADO80128.1]
GT52
  R2866_0756 (LsgB) [ADO80709.1]
GT100
  R2866_1511 (SiaA) [ADO81445.1]
GT119
  R2866_1264 (FtsW) [ADO81201.1]
  R2866_0674 (MrdB) [ADO80634.1]
GT121
  R2866_1508 (RfaL) [ADO81442.1]
CE9
  R2866_0447 (NagA) [ADO80426.1]
CE11
  R2866_1257 (LpxC) [ADO81194.1]
CBM48+GH13
  R2866_1044 (GlgX) [ADO80989.1]
  R2866_1045 (GlgB) [ADO80990.1]
CBM50
  R2866_1770 (LppB) [ADO81680.1]

Name of this entry: Haemophilus influenzae R2866.